# Glycine, serine and threonine metabolism - Geobacter metallireducens
KEGG pathway gme00260
Organism: Geobacter metallireducens (Prokaryotes > Bacteria > Thermodesulfobacteriota > Geobacter)
Projected from a reference pathway through KEGG orthologs, so not all of it need apply to this organism.
Class: Metabolism > Amino acid metabolism

[Glycine cleavage system (module M00621, complete in this genome)]
Step 1: Glycine + Lipoylprotein <=> [Protein]-S8-aminomethyldihydrolipoyllysine + CO2 (R03425, EC 1.4.4.2). Catalysed by glycine cleavage system P protein (glycine dehydrogenase) subunit 1: gcvP1 (Gmet_3153); glycine cleavage system P protein (glycine dehydrogenase) subunit 2: gcvP2 (Gmet_3152).
Step 2: [Protein]-S8-aminomethyldihydrolipoyllysine + Tetrahydrofolate <=> Dihydrolipoylprotein + 5,10-Methylenetetrahydrofolate + Ammonia (R04125, EC 2.1.2.10). Catalysed by glycine cleavage system T protein (aminomethyltransferase): gcvT (Gmet_3155).
Step 3: Dihydrolipoylprotein => Lipoylprotein. Dihydrolipoylprotein + NAD+ <=> Lipoylprotein + NADH + H+ (R03815, EC 1.8.1.4). Catalysed by dihydrolipoyl dehydrogenase: lpdA-2 (Gmet_1896), lpdA-1 (Gmet_2764).
Step 4: From the substrate of step 2: Glycine + Tetrahydrofolate => Ammonia + 5,10-Methylenetetrahydrofolate. Glycine + Tetrahydrofolate + NAD+ <=> 5,10-Methylenetetrahydrofolate + Ammonia + CO2 + NADH + H+ (R01221, EC 1.4.1.27). Catalysed by glycine cleavage system P protein (glycine dehydrogenase) subunit 1: gcvP1; glycine cleavage system P protein (glycine dehydrogenase) subunit 2: gcvP2; dihydrolipoyl dehydrogenase: lpdA-2, lpdA-1; glycine cleavage system T protein (aminomethyltransferase): gcvT; glycine cleavage system H protein: larG (Gmet_0985), gcvH (Gmet_3154).

[Threonine biosynthesis, aspartate => homoserine => threonine (module M00018, partly present)]
Step 1: L-Aspartate => 4-Phospho-L-aspartate. ATP + L-Aspartate <=> ADP + 4-Phospho-L-aspartate (R00480, EC 2.7.2.4). Catalysed by aspartate kinase: Gmet_1880.
Step 2: 4-Phospho-L-aspartate => L-Aspartate 4-semialdehyde. L-Aspartate 4-semialdehyde + Orthophosphate + NADP+ <=> 4-Phospho-L-aspartate + NADPH + H+ (R02291, EC 1.2.1.11). Catalysed by aspartate-semialdehyde dehydrogenase: asd-2 (Gmet_0603), asd-1 (Gmet_0604).
Step 3: L-Aspartate 4-semialdehyde <=> L-Homoserine. L-Homoserine + NAD+ <=> L-Aspartate 4-semialdehyde + NADH + H+ (R01773, EC 1.1.1.3). Catalysed by homoserine dehydrogenase: hom (Gmet_1629). Alternatively: L-Homoserine + NADP+ <=> L-Aspartate 4-semialdehyde + NADPH + H+ (R01775, EC 1.1.1.3). Catalysed by homoserine dehydrogenase: hom.
Step 4: L-Homoserine => O-Phospho-L-homoserine. Reaction R01771. No gene is listed for this step.
Step 5: O-Phospho-L-homoserine => L-Threonine. O-Phospho-L-homoserine + H2O <=> L-Threonine + Orthophosphate (R01466, EC 4.2.3.1). Catalysed by threonine synthase: thrC (Gmet_1631).

[Further reactions]
- Glycine <=> L-Serine. 5,10-Methylenetetrahydrofolate + Glycine + H2O <=> Tetrahydrofolate + L-Serine (R00945, EC 2.1.2.1). Catalysed by glycine hydroxymethyltransferase: glyA (Gmet_1605).
- L-Serine => Pyruvate. L-Serine <=> Pyruvate + Ammonia (R00220, EC 4.3.1.19). Catalysed by threonine dehydratase: tdcB (Gmet_3072).
- 3-Phospho-D-glycerate <=> 3-Phosphonooxypyruvate. 3-Phospho-D-glycerate + NAD+ <=> 3-Phosphonooxypyruvate + NADH + H+ (R01513, EC 1.1.1.95). Catalysed by D-3-phosphoglycerate dehydrogenase / 2-oxoglutarate reductase: serA (Gmet_2378).
- L-Threonine <=> Glycine. L-Threonine <=> Glycine + Acetaldehyde (R00751, EC 4.1.2.48). Catalysed by threonine aldolase: ltaA (Gmet_0270), ltaE (Gmet_3503).
- Glycine <=> L-2-Amino-3-oxobutanoic acid. Acetyl-CoA + Glycine <=> CoA + L-2-Amino-3-oxobutanoic acid (R00371, EC 2.3.1.29). Catalysed by glycine C-acetyltransferase: bioF (Gmet_0842).
- Glycine <=> L-Allothreonine. L-Allothreonine <=> Glycine + Acetaldehyde (R06171, EC 4.1.2.48). Catalysed by threonine aldolase: ltaA, ltaE.
- L-Threonine => 2-Oxobutanoate. L-Threonine <=> 2-Oxobutanoate + Ammonia (R00996, EC 4.3.1.19). Catalysed by threonine dehydratase: tdcB.
- L-Serine => Phosphatidylserine. CDP-diacylglycerol + L-Serine <=> CMP + Phosphatidylserine (R01800, EC 2.7.8.8). Catalysed by CDP-diacylglycerol---serine O-phosphatidyltransferase: pssA (Gmet_1264).
- L-Serine => L-Tryptophan. L-Serine + Indoleglycerol phosphate <=> L-Tryptophan + D-Glyceraldehyde 3-phosphate + H2O (R02722, EC 4.2.1.20). Catalysed by tryptophan synthase alpha chain: trpA (Gmet_2477); tryptophan synthase beta chain: trpB1 (Gmet_2482); tryptophan synthase beta chain: trpB2 (Gmet_2493).
- D-Glycerate <=> Hydroxypyruvate. D-Glycerate + NAD+ <=> Hydroxypyruvate + NADH + H+ (R01388, EC 1.1.1.29). Catalysed by glycerate dehydrogenase: hprA (Gmet_2695).
- 2-Phospho-D-glycerate <=> 3-Phospho-D-glycerate (R01518, EC 5.4.2.11, 5.4.2.12). Catalysed by 2,3-bisphosphoglycerate-dependent phosphoglycerate mutase: gpmA (Gmet_1653); 2,3-bisphosphoglycerate-independent phosphoglycerate mutase: gpmI (Gmet_3203); 2,3-bisphosphoglycerate-independent phosphoglycerate mutase: Gmet_1428.

[Modules complete in this genome]
- Glycine cleavage system (M00621)
